UDP-N-acetyl-alpha-D-glucosamine biosynthesis in Cohnella xylanilytica

Class: Nucleotide-sugar biosynthesis. Proteins placed by automatic annotation (unreviewed entries).

Sub-pathway: UDP-N-acetyl-alpha-D-glucosamine from N-acetyl-alpha-D-glucosamine 1-phosphate
Step 1 of 1: UDP-N-acetylglucosamine diphosphorylase (EC 2.7.7.23); glucosamine-1-phosphate N-acetyltransferase (EC 2.3.1.157). Genes: glmU (H7B90_13725, A0A841TWA6)
  N-acetyl-alpha-D-glucosamine 1-phosphate + UTP + H(+) = UDP-N-acetyl-alpha-D-glucosamine + diphosphate [RHEA:13509]
  alpha-D-glucosamine 1-phosphate + acetyl-CoA = N-acetyl-alpha-D-glucosamine 1-phosphate + CoA + H(+) [RHEA:13725]
